Purine catabolism in Flavonifractor plautii ERR1022446
Subsystem of AGORA2 Flavonifractor plautii ERR1022446, a genome-scale metabolic model of Flavonifractor plautii ERR1022446, version 2.01. It holds 10 reactions and 15 genes.

- 5-amino-1-(5-phospho-D-ribosyl)imidazole-4-carboxylate + proton => 5-amino-1-(5-phospho-D-ribosyl)imidazole + Carbon dioxide in the cytosol. 5aizc decarboxylase (EC 4.1.1.21), encoded by (ERR1022446.contigs.RAST.CDS.3195 and unknown gene) or ERR1022446.contigs.RAST.CDS.3195. MetaNetX MNXR81638.
- Water + IMP => Inosine + hydrogenphosphate in the cytosol. 5-Nucleotidase (IMP) (EC 3.1.3.5, 3.1.3.99), encoded by ERR1022446.contigs.RAST.CDS.105 or ERR1022446.contigs.RAST.CDS.2159. Rhea 27721; KEGG R01126; MetaNetX MNXR102030.
- Inosine + hydrogenphosphate <=> Hypoxanthine + alpha-D-Ribose 1-phosphate in the cytosol. Purine-Nucleoside Phosphorylase (Inosine) (EC 2.4.2.1, 2.4.2.15), encoded by ERR1022446.contigs.RAST.CDS.1346 or ERR1022446.contigs.RAST.CDS.3487. Rhea 27649; KEGG R01863; MetaNetX MNXR103347.
- Deoxyinosine + hydrogenphosphate <=> 2-Deoxy-D-ribose 1-phosphate + Hypoxanthine in the cytosol. Purine-Nucleoside Phosphorylase (Deoxyinosine) (EC 2.4.2.1, 2.4.2.4), encoded by ERR1022446.contigs.RAST.CDS.1346 or ERR1022446.contigs.RAST.CDS.3487. Rhea 27753; KEGG R02748; MetaNetX MNXR103348.
- 2-deoxyadenosine + hydrogenphosphate <=> 2-Deoxy-D-ribose 1-phosphate + Adenine in the cytosol. Purine-Nucleoside Phosphorylase (Deoxyadenosine) (EC 2.4.2.1), encoded by ERR1022446.contigs.RAST.CDS.1346 or ERR1022446.contigs.RAST.CDS.3487. Rhea 27745; KEGG R02557; MetaNetX MNXR103344.
- Deoxyguanosine + hydrogenphosphate <=> 2-Deoxy-D-ribose 1-phosphate + Guanine in the cytosol. Purine-Nucleoside Phosphorylase (Deoxyguanosine) (EC 2.4.2.1, 2.4.2.4), encoded by ERR1022446.contigs.RAST.CDS.3487 or ERR1022446.contigs.RAST.CDS.1346. Rhea 27741; KEGG R01969; MetaNetX MNXR103346.
- Guanine + Water + proton => Ammonium + Xanthine in the cytosol. Guanine Deaminase (EC 3.5.4.3), encoded by ERR1022446.contigs.RAST.CDS.18 or ERR1022446.contigs.RAST.CDS.1664 or ERR1022446.contigs.RAST.CDS.564. Rhea 14668; KEGG R01676; MetaNetX MNXR100464.
- 5-Phospho-alpha-D-ribose 1-diphosphate + Xanthine => Diphosphate + Xanthosine 5-phosphate in the cytosol. xanthine phosphoribosyltransferase (EC 2.4.2.22, 2.4.2.8), encoded by ERR1022446.contigs.RAST.CDS.63 or (ERR1022446.contigs.RAST.CDS.3015 or ERR1022446.contigs.RAST.CDS.1985). KEGG R02142; MetaNetX MNXR105243.
- Water + Nicotinamide adenine dinucleotide + Xanthine => proton + Nicotinamide adenine dinucleotide - reduced + Urate in the cytosol. Xanthine:NAD+ Oxidoreductase (EC 1.17.1.4), encoded by ERR1022446.contigs.RAST.CDS.3045 and (ERR1022446.contigs.RAST.CDS.3044 or ERR1022446.contigs.RAST.CDS.1403) and (ERR1022446.contigs.RAST.CDS.1403 or ERR1022446.contigs.RAST.CDS.3046). MetaNetX MNXR5348.
- Guanosine + hydrogenphosphate <=> Guanine + alpha-D-Ribose 1-phosphate in the cytosol. Purine-Nucleoside Phosphorylase (Guanosine) (EC 2.4.2.1, 2.4.2.15), encoded by ERR1022446.contigs.RAST.CDS.1346 or ERR1022446.contigs.RAST.CDS.3487. Rhea 13236; KEGG R02147; MetaNetX MNXR103345.